Lipid IV(A) biosynthesis in Candidatus Reidiella endopervernicosa

Class: Glycolipid biosynthesis. Proteins placed by automatic annotation (unreviewed entries).

Sub-pathway: lipid IV(A) from (3R)-3-hydroxytetradecanoyl-[acyl-carrier-protein] and UDP-N-acetyl-alpha-D-glucosamine
Step 1 of 6: acyl-[acyl-carrier-protein]--UDP-N-acetylglucosamine O-acyltransferase (EC 2.3.1.129). Genes: lpxA (HUE57_12920, A0A6N0HXJ6)
  a (3R)-hydroxyacyl-[ACP] + UDP-N-acetyl-alpha-D-glucosamine = a UDP-3-O-[(3R)-3-hydroxyacyl]-N-acetyl-alpha-D-glucosamine + holo-[ACP] [RHEA:67812]
Step 2 of 6: UDP-3-O-acyl-N-acetylglucosamine deacetylase (EC 3.5.1.108). Genes: lpxC (HUE57_07840, A0A6N0HVE1)
  a UDP-3-O-[(3R)-3-hydroxyacyl]-N-acetyl-alpha-D-glucosamine + H2O = a UDP-3-O-[(3R)-3-hydroxyacyl]-alpha-D-glucosamine + acetate [RHEA:67816]
Step 4 of 6: UDP-2,3-diacylglucosamine diphosphatase (EC 3.6.1.54). Genes: lpxH (HUE57_08615, A0A6N0HVH4)
  UDP-2-N,3-O-bis[(3R)-3-hydroxytetradecanoyl]-alpha-D-glucosamine + H2O = 2-N,3-O-bis[(3R)-3-hydroxytetradecanoyl]-alpha-D-glucosaminyl 1-phosphate + UMP + 2 H(+) [RHEA:25213]
Step 6 of 6: tetraacyldisaccharide 4'-kinase (EC 2.7.1.130). Genes: lpxK (HUE57_12370, A0A6N0HX78)
  a lipid A disaccharide + ATP = a lipid IVA + ADP + H(+) [RHEA:67840]
